DTTP biosynthesis in Acrocephalus arundinaceus

Class: Pyrimidine metabolism. Proteins placed by automatic annotation (unreviewed entries).

Member: thymidylate synthase (EC 2.1.1.45). Genes: Tyms (ACRARU_R09447, A0A7K7PLE7)
  dUMP + (6R)-5,10-methylene-5,6,7,8-tetrahydrofolate = 7,8-dihydrofolate + dTMP [RHEA:12104]
